Nucleotide Salvage Pathway in Mycoplasma cynos C142
Subsystem of EMBL GEMs Mycoplasma cynos C142, a genome-scale metabolic model of Mycoplasma cynos C142. It holds 44 reactions and 16 genes.
The model file names no subsystems; reactions are grouped by the subsystem or pathway that their identifiers have in BiGG, VMH, KEGG or MetaCyc, so a group may be only a fragment of its pathway.

1. Adenylate kinase, EC 2.7.4.3
   AMP + ATP <-> 2 ADP  (cytosol)
   Genes: MCYN_RS00220

2. Adentylate kinase (GTP), EC 2.7.4.4
   AMP + GTP <-> ADP + GDP  (cytosol)
   Genes: MCYN_RS00220

3. Adentylate kinase (ITP)
   AMP + ITP <-> ADP + IDP  (cytosol)
   Genes: MCYN_RS00220

4. Adenosine kinase, EC 2.7.1.74
   Adenosine + ATP -> ADP + AMP + H+  (cytosol)
   Genes: MCYN_RS00220 or MCYN_RS01930

5. CMP nucleosidase, EC 3.2.2.10
   CMP + H2O -> Cytosine + Alpha-D-Ribose 5-phosphate  (cytosol)

6. Cytidylate kinase (CMP), EC 2.7.4.25
   ATP + CMP <-> ADP + CDP  (cytosol)
   Genes: cmk

7. Nucleoside-diphosphate kinase (ATP:CDP), EC 2.7.4.6
   ATP + CDP <-> ADP + CTP  (cytosol)

8. Nucleoside-triphosphatase (CTP), EC 3.6.1.5
   CTP + H2O -> CDP + H+ + Phosphate  (cytosol)
   Genes: rsgA

9. Nucleoside triphosphate pyrophosphorylase (ctp), EC 3.6.1.8
   CTP + H2O -> CMP + H+ + Diphosphate  (cytosol)
   Genes: MCYN_RS02675

10. Deoxyadenylate kinase, EC 2.7.4.3
   ATP + DAMP <-> ADP + DADP  (cytosol)
   Genes: MCYN_RS00220

11. Deoxycytidine deaminase, EC 3.5.4.5
   Deoxycytidine + H+ + H2O -> Deoxyuridine + Ammonium  (cytosol)
   Genes: cdd

12. Deoxyuridine kinase (ATP:Deoxyuridine), EC 2.7.1.21
   ATP + Deoxyuridine -> ADP + DUMP + H+  (cytosol)
   Genes: MCYN_RS01940

13. Thymidylate synthase, EC 2.1.1.45
   DUMP + 5,10-Methylenetetrahydrofolate -> 7,8-Dihydrofolate + DTMP  (cytosol)

14. DTMP kinase, EC 2.7.4.9
   ATP + DTMP <-> ADP + DTDP  (cytosol)
   Genes: tmk

15. Nucleoside-diphosphate kinase (ATP:dTDP), EC 2.7.4.6
   ATP + DTDP <-> ADP + DTTP  (cytosol)

16. 5'-nucleotidase (dTMP), EC 3.1.3.89
   DTMP + H2O -> Phosphate + Thymidine  (cytosol)

17. Thymidine kinase (ATP:thymidine), EC 2.7.1.21
   ATP + Thymidine -> ADP + DTMP + H+  (cytosol)
   Genes: MCYN_RS01940

18. Thymidine phosphorylase, EC 2.4.2.4
   Phosphate + Thymidine <-> 2-Deoxy-D-ribose 1-phosphate + Thymine  (cytosol)
   Genes: MCYN_RS01615

19. Deoxyuridine phosphorylase, EC 2.4.2.4
   Deoxyuridine + Phosphate <-> 2-Deoxy-D-ribose 1-phosphate + Uracil  (cytosol)
   Genes: deoD or MCYN_RS01615

20. Purine-nucleoside phosphorylase (Deoxyadenosine), EC 2.4.2.1
   Deoxyadenosine + Phosphate <-> 2-Deoxy-D-ribose 1-phosphate + Adenine  (cytosol)
   Genes: deoD

21. Adenine phosphoribosyltransferase, EC 2.4.2.8
   Adenine + 5-Phospho-alpha-D-ribose 1-diphosphate -> AMP + Diphosphate  (cytosol)
   Genes: MCYN_RS03340

22. Purine-nucleoside phosphorylase (Adenosine), EC 2.4.2.1
   Adenosine + Phosphate <-> Adenine + Alpha-D-Ribose 1-phosphate  (cytosol)
   Genes: deoD

23. Pyrimidine-nucleoside phosphorylase (uracil), EC 2.4.2.3
   Phosphate + Uridine <-> Alpha-D-Ribose 1-phosphate + Uracil  (cytosol)
   Genes: MCYN_RS01615

24. Uracil phosphoribosyltransferase, EC 2.4.2.9
   5-Phospho-alpha-D-ribose 1-diphosphate + Uracil -> Diphosphate + UMP  (cytosol)
   Genes: upp

25. UMP kinase, EC 2.7.4.4
   ATP + UMP <-> ADP + UDP  (cytosol)
   Genes: pyrH or cmk

26. Uridylate kinase (dUMP), EC 2.7.4.9
   ATP + DUMP <-> ADP + DUDP  (cytosol)
   Genes: pyrH or cmk

27. Guanine phosphoribosyltransferase, EC 2.4.2.8
   Guanine + 5-Phospho-alpha-D-ribose 1-diphosphate -> GMP + Diphosphate  (cytosol)
   Genes: hpt or MCYN_RS03340

28. Guanylate kinase (GMP:ATP), EC 2.7.4.8
   ATP + GMP <-> ADP + GDP  (cytosol)
   Genes: WP_041593748.1

29. Nucleoside-diphosphate kinase (ATP:UDP), EC 2.7.4.6
   ATP + UDP <-> ADP + UTP  (cytosol)

30. Nicotinate-nucleotide adenylyltransferase, EC 2.7.7.18
   ATP + H+ + Nicotinate D-ribonucleotide <-> Deamino-NAD+ + Diphosphate  (cytosol)
   Genes: MCYN_RS00725

31. 5'-nucleotidase (CMP), EC 3.1.3.91
   CMP + H2O -> Cytidine + Phosphate  (cytosol)

32. Cytidine deaminase, EC 3.5.4.5
   Cytidine + H+ + H2O -> Ammonium + Uridine  (cytosol)
   Genes: cdd

33. Nucleoside-triphosphatase (ITP), EC 3.6.1.5
   H2O + ITP -> H+ + IDP + Phosphate  (cytosol)
   Genes: rsgA

34. Nucleoside-triphosphatase (GTP), EC 3.6.5.6
   GTP + H2O -> GDP + H+ + Phosphate  (cytosol)
   Genes: rsgA

35. Ribonucleoside-triphosphate reductase (GTP) (flavodoxin)
   2 Flavodoxin reduced + GTP + 2 H+ -> DGTP + 2 Flavodoxin semi oxidized + H2O  (cytosol)

36. Nucleoside-diphosphate kinase (ATP:dGDP), EC 2.7.4.6
   ATP + DGDP <-> ADP + DGTP  (cytosol)

37. Nucleoside triphosphate pyrophosphorylase (dgtp), EC 3.6.1.19
   DGTP + H2O -> DGMP + H+ + Diphosphate  (cytosol)

38. Deoxyguanylate kinase (dGMP:ATP), EC 2.7.4.8
   ATP + DGMP <-> ADP + DGDP  (cytosol)
   Genes: WP_041593748.1

39. Cytidylate kinase (dCMP), EC 2.7.4.25
   ATP + DCMP <-> ADP + DCDP  (cytosol)
   Genes: cmk

40. Nucleoside-diphosphate kinase (ATP:dCDP), EC 2.7.4.6
   ATP + DCDP <-> ADP + DCTP  (cytosol)

41. Nucleoside triphosphate pyrophosphorylase (dctp), EC 3.6.1.65
   DCTP + H2O -> DCMP + H+ + Diphosphate  (cytosol)
   Genes: MCYN_RS02675

42. Hypoxanthine phosphoribosyltransferase (Hypoxanthine), EC 2.4.2.8
   Hypoxanthine + 5-Phospho-alpha-D-ribose 1-diphosphate -> IMP + Diphosphate  (cytosol)
   Genes: hpt

43. 5'-nucleotidase (IMP), EC 3.1.3.5
   H2O + IMP -> Inosine + Phosphate  (cytosol)

44. Inosine hydrolase, EC 3.2.2.8
   H2O + Inosine -> Hypoxanthine + D-Ribose  (cytosol)

Genes: MCYN_RS00220, MCYN_RS01930, MCYN_RS03340, cdd, cmk, WP_041593748.1, tmk, MCYN_RS01940, deoD, MCYN_RS01615, hpt, MCYN_RS00725, rsgA, MCYN_RS02675, pyrH, upp